Photobacterium_phosphoreum_MAG_01_testmultiplegenomes (TheMEMOLab/SalmonMicrobialGenomeAtlas_SMGA): Purine catabolism
Organism: Photobacterium phosphoreum
10 reactions and 10 genes.

1. Adenosine Deaminase (ADA), EC 3.5.4.4
   Adenosine + H2O + H+ => Inosine + Ammonium  (cytosol)
   Genes: Photobacterium_phosphoreum_MAG_01__testmultiplegenomes.RAST.CDS.962

2. Purine-Nucleoside Phosphorylase (Inosine) (PUNP5), EC 2.4.2.1, 2.4.2.15
   Inosine + phosphate <=> Hypoxanthine + alpha-D-Ribose 1-phosphate  (cytosol)
   Genes: Photobacterium_phosphoreum_MAG_01__testmultiplegenomes.RAST.CDS.1188 or Photobacterium_phosphoreum_MAG_01__testmultiplegenomes.RAST.CDS.678

3. Purine-Nucleoside Phosphorylase (Deoxyinosine) (PUNP6), EC 2.4.2.1, 2.4.2.4
   Deoxyinosine + phosphate <=> 2-Deoxy-D-ribose 1-phosphate + Hypoxanthine  (cytosol)
   Genes: Photobacterium_phosphoreum_MAG_01__testmultiplegenomes.RAST.CDS.678 or Photobacterium_phosphoreum_MAG_01__testmultiplegenomes.RAST.CDS.1188

4. Purine-Nucleoside Phosphorylase (Deoxyadenosine) (PUNP2), EC 2.4.2.1
   2-deoxyadenosine + phosphate <=> 2-Deoxy-D-ribose 1-phosphate + Adenine  (cytosol)
   Genes: Photobacterium_phosphoreum_MAG_01__testmultiplegenomes.RAST.CDS.1188 or Photobacterium_phosphoreum_MAG_01__testmultiplegenomes.RAST.CDS.678

5. Purine-Nucleoside Phosphorylase (Deoxyguanosine) (PUNP4), EC 2.4.2.1, 2.4.2.4
   Deoxyguanosine + phosphate <=> 2-Deoxy-D-ribose 1-phosphate + Guanine  (cytosol)
   Genes: Photobacterium_phosphoreum_MAG_01__testmultiplegenomes.RAST.CDS.678 or Photobacterium_phosphoreum_MAG_01__testmultiplegenomes.RAST.CDS.1188

6. Purine-Nucleoside Phosphorylase (Guanosine) (PUNP3), EC 2.4.2.1, 2.4.2.15
   Guanosine + phosphate <=> Guanine + alpha-D-Ribose 1-phosphate  (cytosol)
   Genes: Photobacterium_phosphoreum_MAG_01__testmultiplegenomes.RAST.CDS.1188 or Photobacterium_phosphoreum_MAG_01__testmultiplegenomes.RAST.CDS.678

7. Ap5A hydrolase (AP5AH), EC 3.6.1.61
   P1,P5-Bis(5-adenosyl) pentaphosphate + H2O => ADP + ATP + 2 H+  (cytosol)
   Genes: Photobacterium_phosphoreum_MAG_01__testmultiplegenomes.RAST.CDS.1110

8. 5-Nucleotidase (IMP) (NTD11), EC 3.1.3.5, 3.1.3.99
   H2O + IMP => Inosine + phosphate  (cytosol)
   Genes: Photobacterium_phosphoreum_MAG_01__testmultiplegenomes.RAST.CDS.373 or Photobacterium_phosphoreum_MAG_01__testmultiplegenomes.RAST.CDS.250 or (Photobacterium_phosphoreum_MAG_01__testmultiplegenomes.RAST.CDS.69 or Photobacterium_phosphoreum_MAG_01__testmultiplegenomes.RAST.CDS.808 or Photobacterium_phosphoreum_MAG_01__testmultiplegenomes.RAST.CDS.373)

9. Xanthine phosphoribosyltransferase, reversible (XPPTr)
   Diphosphate + Xanthosine 5-phosphate <=> 5-Phospho-alpha-D-ribose 1-diphosphate + Xanthine  (cytosol)
   Genes: Photobacterium_phosphoreum_MAG_01__testmultiplegenomes.RAST.CDS.704

10. Guanosine 5-Triphosphate Pyrophosphohydrolase (r0119)
   GTP + H2O => GMP + H+ + Diphosphate  (cytosol)
   Genes: Photobacterium_phosphoreum_MAG_01__testmultiplegenomes.RAST.CDS.366

Genes: Photobacterium_phosphoreum_MAG_01__testmultiplegenomes.RAST.CDS.962, Photobacterium_phosphoreum_MAG_01__testmultiplegenomes.RAST.CDS.1110, Photobacterium_phosphoreum_MAG_01__testmultiplegenomes.RAST.CDS.373, Photobacterium_phosphoreum_MAG_01__testmultiplegenomes.RAST.CDS.250, Photobacterium_phosphoreum_MAG_01__testmultiplegenomes.RAST.CDS.69, Photobacterium_phosphoreum_MAG_01__testmultiplegenomes.RAST.CDS.808, Photobacterium_phosphoreum_MAG_01__testmultiplegenomes.RAST.CDS.1188, Photobacterium_phosphoreum_MAG_01__testmultiplegenomes.RAST.CDS.678, Photobacterium_phosphoreum_MAG_01__testmultiplegenomes.RAST.CDS.704, Photobacterium_phosphoreum_MAG_01__testmultiplegenomes.RAST.CDS.366